Organism: Alkalihalobacillus sp. LMS39, genome GCF_022812285.1 (Bacilli); 8 of 8 orthologous groups of one pathway present.

- UbiE, Ubiquinone/menaquinone biosynthesis C-methylase UbiE/MenG (COG2226): MM271_RS03200 (WP_243531271.1, 253 aa), MM271_RS03845 (WP_243531494.1, 190 aa), MM271_RS06210 (WP_243532325.1, 175 aa), MM271_RS06365 (WP_243532383.1, 180 aa), MM271_RS08475 (WP_243533098.1, 243 aa), MM271_RS09600 (WP_243533461.1, 262 aa), MM271_RS09690 (WP_243533489.1, 263 aa), MM271_RS10025 (WP_243533599.1, 199 aa), MM271_RS10560 (WP_243533757.1, 348 aa), MM271_RS12785 (WP_243527333.1, 244 aa), MM271_RS13920 (WP_243527652.1, 237 aa), MM271_RS19320 (WP_243529083.1, 265 aa)
- CypX, Cytochrome P450 (COG2124; EC 1.14.14.46): MM271_RS04065 (WP_243531574.1, 452 aa), MM271_RS06770 (WP_243532513.1, 448 aa), MM271_RS06880 (WP_243532557.1, 393 aa)
  a C2-C8-saturated long-chain fatty acyl-[ACP] + 2 reduced [flavodoxin] + 3 O2 = 6-carboxyhexanoyl-[ACP] + a fatty aldehyde + 2 oxidized [flavodoxin] + 3 H2O + 3 H(+)
- BioW, Pimeloyl-CoA synthetase (COG1424; EC 6.2.1.14): MM271_RS06855 (WP_243532547.1, 255 aa)
  heptanedioate + ATP + CoA = 6-carboxyhexanoyl-CoA + AMP + diphosphate
- BioF, 7-keto-8-aminopelargonate synthetase (COG0156; EC 2.3.1.47): MM271_RS06865 (WP_243532551.1, 392 aa)
  6-carboxyhexanoyl-[ACP] + L-alanine + H(+) = (8S)-8-amino-7-oxononanoate + holo-[ACP] + CO2
- BioA, Adenosylmethionine-8-amino-7-oxononanoate aminotransferase (COG0161; EC 2.6.1.62): MM271_RS06860 (WP_243532549.1, 446 aa)
  (8S)-8-amino-7-oxononanoate + S-adenosyl-L-methionine = S-adenosyl-4-methylsulfanyl-2-oxobutanoate + (7R,8S)-7,8-diammoniononanoate
- BioD, Dethiobiotin synthetase (COG0132; EC 6.3.3.3): MM271_RS06870 (WP_243532553.1, 233 aa)
  (7R,8S)-7,8-diammoniononanoate + CO2 + ATP = (4R,5S)-dethiobiotin + ADP + phosphate + 3 H(+)
- BioB, Biotin synthase (COG0502; EC 2.8.1.6): MM271_RS06875 (WP_243532555.1, 334 aa)
  (4R,5S)-dethiobiotin + (sulfur carrier)-SH + 2 reduced [2Fe-2S]-[ferredoxin] + 2 S-adenosyl-L-methionine = (sulfur carrier)-H + biotin + 2 5'-deoxyadenosine + 2 L-methionine + 2 oxidized [2Fe-2S]-[ferredoxin]
- BirA2, Biotin-protein ligase (COG0340; EC 6.3.4.15): MM271_RS13740 (WP_243527611.1, 321 aa)
  biotin + L-lysyl-[protein] + ATP = N(6)-biotinyl-L-lysyl-[protein] + AMP + diphosphate + H(+)

Pathway or system: Biotin biosynthesis.
